DTDP-L-rhamnose biosynthesis in Aneurinibacillus soli

Class: Carbohydrate biosynthesis. Proteins placed by automatic annotation (unreviewed entries).

Member: dTDP-4-dehydrorhamnose 3,5-epimerase (EC 5.1.3.13). Genes: rfbC (CB4_00645, A0A0U5B4C4)
  dTDP-4-dehydro-6-deoxy-alpha-D-glucose = dTDP-4-dehydro-beta-L-rhamnose [RHEA:16969]
Other members. Genes: rmlD (CB4_00647, A0A0U4WCF9)
